Protein biosynthesis > ribosome biogenesis > large ribosomal subunit (LSU) > LSU proteome > component RPL23
Cenchrus purpureus, MapMan bin assignment (PLAZA 5.0)

Identifier: 17.1.2.1.23
Parent bin: Protein biosynthesis > ribosome biogenesis > large ribosomal subunit (LSU) > LSU proteome

Genes assigned to this bin (6):
GWHGAORA018233 GWHGAORA052335 GWHGAORA026169 GWHGAORA054349 GWHGAORA018218 GWHGAORA061249
